One subsystem of EMBL GEMs Loktanella koreensis DSM 17925, a genome-scale metabolic model of Loktanella koreensis DSM 17925: 5 reactions and 9 genes.
The model file names no subsystems; reactions are grouped by the subsystem or pathway that their identifiers have in BiGG, VMH, KEGG or MetaCyc, so a group may be only a fragment of its pathway.

- L-Alanine <-> D-Alanine in the cytosol. Alanine racemase (EC 5.1.1.1), encoded by WP_089991981.1.
- D-Alanine + FAD + H2O -> FADH2 + Ammonium + Pyruvate in the cytosol. D-Amino acid dehydrogenase (EC 1.4.99.1), encoded by WP_089995794.1.
- L-Alanine + Oxaloacetate <-> L-Aspartate + Pyruvate in the cytosol. E L-alanine-alpha-keto acid aminotransferase (EC 2.6.1.12), encoded by WP_089990058.1.
- L-Aspartate + H2O + O2 -> Hydrogen peroxide + Ammonium + Oxaloacetate in the cytosol. L-aspartate oxidase (EC 1.4.3.2), encoded by WP_089992045.1.
- 2-Oxoglutarate + L-Aspartate <-> L-Glutamate + Oxaloacetate in the cytosol. Aspartate transaminase (EC 2.6.1.1), encoded by WP_089991656.1 or WP_089991830.1 or WP_089994632.1 or WP_089994709.1 or WP_089995258.1.

Genes: WP_089991981.1, WP_089992045.1, WP_089991656.1, WP_089991830.1, WP_089994632.1, WP_089994709.1, WP_089995258.1, WP_089990058.1, WP_089995794.1

Subsystem: Alanine and Aspartate Metabolism